Glyoxylate cycle in Onishia taeanensis

Class: Carbohydrate metabolism. Proteins placed by automatic annotation (unreviewed entries).

Sub-pathway: (S)-malate from isocitrate
Step 2 of 2: malate synthase (EC 2.3.3.9). Genes: glcB (SAMN05216571_109110, A0A1G7TA18)
  glyoxylate + acetyl-CoA + H2O = (S)-malate + CoA + H(+) [RHEA:18181]
